Lj0g3v0140659 targets
Lotus japonicus, PlantRegMap

Method: promoter motif matches that lie in conserved elements or pass the FunTFBS conservation filter

Targets with a functional binding site (FunTFBS) (35):
Lj0g3v0288059, Lj0g3v0348919, Lj5g3v1692520, Lj0g3v0085729, Lj3g3v0950730, Lj4g3v3001270, Lj6g3v1966880, Lj0g3v0055709, Lj3g3v3245260, Lj0g3v0276379, Lj0g3v0151329, Lj0g3v0247339, Lj0g3v0086249, Lj0g3v0310579, Lj1g3v2977080, Lj2g3v1019680, Lj0g3v0182029, Lj1g3v0162520, Lj1g3v2977070, Lj1g3v0162530, Lj0g3v0213639, Lj2g3v0907500, Lj1g3v2977040, Lj0g3v0083889, Lj1g3v2977100,
Lj0g3v0151339, Lj0g3v0225469, Lj5g3v1533280, Lj0g3v0196609, Lj1g3v3557070, Lj1g3v2977060, Lj1g3v2977090, Lj0g3v0274839, Lj3g3v0290510, Lj1g3v0536720

Targets with a motif in a conserved element (139):
Lj0g3v0308879, Lj5g3v1959100, Lj0g3v0322199, Lj0g3v0196679, Lj0g3v0312939, Lj0g3v0297719, Lj0g3v0332209, Lj0g3v0349719, Lj0g3v0307429, Lj0g3v0327039, Lj0g3v0053869, Lj0g3v0268609, Lj5g3v2099550, Lj0g3v0336179, Lj0g3v0165149, Lj0g3v0309619, Lj0g3v0356079, Lj0g3v0245509, Lj0g3v0332259, Lj0g3v0325949, Lj0g3v0103929, Lj0g3v0301069, Lj0g3v0331309, Lj0g3v0310569, Lj1g3v1932620,
Lj0g3v0343319, Lj0g3v0313099, Lj0g3v0308029, Lj0g3v0344859, Lj0g3v0306709, Lj0g3v0352349, Lj0g3v0358839, Lj0g3v0292789, Lj0g3v0215219, Lj0g3v0340569, Lj0g3v0307269, Lj0g3v0333559, Lj0g3v0356769, Lj0g3v0330209, Lj0g3v0352339, Lj0g3v0363429, Lj0g3v0319849, Lj0g3v0360579, Lj0g3v0131909, Lj6g3v0072130, Lj0g3v0331549, Lj1g3v1318340, Lj0g3v0301299, Lj0g3v0354879, Lj2g3v2843770,
Lj0g3v0325179, Lj0g3v0292629, Lj0g3v0359029, Lj0g3v0290719, Lj0g3v0328039, Lj0g3v0327009, Lj0g3v0363339, Lj0g3v0313109, Lj4g3v2816860, Lj0g3v0350219, Lj5g3v1665200, Lj0g3v0356929, Lj0g3v0314969, Lj0g3v0311839, Lj0g3v0338079, Lj0g3v0314159, Lj0g3v0346039, Lj4g3v2742710, Lj0g3v0315199, Lj0g3v0343259, Lj0g3v0307519, Lj6g3v1413760, Lj1g3v4447070, Lj4g3v1881010, Lj0g3v0289969,
Lj1g3v1019000, Lj0g3v0318039, Lj0g3v0314149, Lj4g3v2990170, Lj0g3v0333499, Lj0g3v0294949, Lj3g3v2693080, Lj4g3v0483990, Lj2g3v2843760, Lj0g3v0332519, Lj0g3v0321999, Lj0g3v0090639, Lj2g3v1378980, Lj0g3v0302869, Lj0g3v0352169, Lj0g3v0319609, Lj0g3v0327229, Lj4g3v0484020, Lj3g3v1307390, Lj0g3v0317649, Lj0g3v0359189, Lj0g3v0154789, Lj0g3v0313639, Lj0g3v0305689, Lj0g3v0009989,
Lj4g3v0484050, Lj4g3v0484010, Lj0g3v0328049, Lj0g3v0327359, Lj0g3v0318049, Lj0g3v0316899, Lj0g3v0363419, Lj1g3v4579560, Lj0g3v0323699, Lj0g3v0358829, Lj5g3v2258600, Lj0g3v0321659, Lj0g3v0295479, Lj0g3v0313089, Lj4g3v2742700, Lj0g3v0306059, Lj0g3v0342839, Lj0g3v0340559, Lj0g3v0296149, Lj0g3v0300659, Lj0g3v0359069, Lj0g3v0310559, Lj4g3v2400500, Lj4g3v0484000, Lj4g3v1894280,
Lj0g3v0311159, Lj2g3v1014450, Lj0g3v0310429, Lj0g3v0227299, Lj0g3v0343819, Lj0g3v0334389, Lj0g3v0342589, Lj0g3v0302989, Lj1g3v1318350, Lj0g3v0157099, Lj0g3v0315099, Lj0g3v0310529, Lj0g3v0327239, Lj4g3v0484030
